# multidrug resistance protein mediated transport pathway

Organism: Rattus rattus
Source: Rat Genome Database Pathway Ontology annotations
Evidence codes: ISO sequence orthology

Genes annotated directly (1):
- Abcb4 (ATP binding cassette subfamily B member 4): ISO PMID:12433976

Identifier: PW:0000382
Parent terms: is a transport pathway for the elimination of drugs, endogenous or exogenous compounds and metabolites
